Organism: Salvia bowleyana
Source: MapMan bin assignment (PLAZA 5.0)

Genes assigned to this bin (1):
- SalBow6G6289

MapMan bin: Cell cycle organisation > mitosis and meiosis > sister chromatid separation > cohesin dissociation > centromeric cohesion protection factor (PANS1)
Identifier: 13.3.4.4.1
Parent bin: Cell cycle organisation > mitosis and meiosis > sister chromatid separation > cohesin dissociation
